Organism: Spirosoma fluviale. Proteins placed by automatic annotation (unreviewed entries).

Sub-pathway: 1-deoxy-D-xylulose 5-phosphate from D-glyceraldehyde 3-phosphate and pyruvate
Step 1 of 1: 1-deoxy-D-xylulose-5-phosphate synthase (EC 2.2.1.7). Genes: dxs (SAMN06269250_5001, A0A286GKW4)
  D-glyceraldehyde 3-phosphate + pyruvate + H(+) = 1-deoxy-D-xylulose 5-phosphate + CO2 [RHEA:12605]

Pathway: 1-deoxy-D-xylulose 5-phosphate biosynthesis (metabolic intermediate biosynthesis) in Spirosoma fluviale.
